Asparagine biosynthesis in Methylophaga nitratireducenticrescens JAM1

Genome GCF_000260985.4 (Gammaproteobacteria); 1 of 2 orthologous groups present.

- AsnB, Asparagine synthetase B (glutamine-hydrolyzing) (COG0367; EC 6.3.5.4): Q7A_RS06945 (WP_014706629.1, 645 aa)
  L-aspartate + L-glutamine + ATP + H2O = L-asparagine + L-glutamate + AMP + diphosphate + H(+)
Not found in this genome: AsnA (COG2502)
